EMBL GEMs Agrococcus carbonis DSM 22965: Alternate Carbon Metabolism
Organism: Agrococcus carbonis DSM 22965
75 reactions and 58 genes.
The model file names no subsystems; reactions are grouped by the subsystem or pathway that their identifiers have in BiGG, VMH, KEGG or MetaCyc, so a group may be only a fragment of its pathway.

1. S-Propane-1,2-diol facilitated transport (12PPDt)
   (S)-Propane-1,2-diol [extracellular space] ⇌ (S)-Propane-1,2-diol [cytosol]

2. Lacaldehyde reductase (S-propane-1,2-diol forming) (LCARS), EC 1.1.1.77
   H+ + L-Lactaldehyde + NADH ⇌ (S)-Propane-1,2-diol + NAD+  (cytosol)
   Genes: WP_092665571.1 or WP_092666624.1

3. 2hh24dd hydratase (2HH24DDH1)
   H2O + 2-Hydroxyhepta-2-4-dienedioate → 2,4-Dihydroxyhept-2-enedioate  (cytosol)
   Genes: WP_092667512.1

4. 2,4-dihydroxyhept-2-ene-1,7-dioic acid aldolase (DHEDAA), EC 4.1.2.52
   2,4-Dihydroxyhept-2-enedioate → Pyruvate + Succinic semialdehyde  (cytosol)
   Genes: WP_092665767.1

5. Methylisocitrate lyase (MCITL2), EC 4.1.3.30
   Methylisocitrate ⇌ Pyruvate + Succinate  (cytosol)
   Genes: WP_092667012.1

6. 5-dehydro-D-gluconate reductase (5DGLCNR), EC 1.1.1.69
   5-Dehydro-D-gluconate + H+ + NADPH ⇌ D-Gluconate + NADP+  (cytosol)
   Genes: WP_092665844.1

7. Gluconokinase (GNK), EC 2.7.1.12
   ATP + D-Gluconate → 6-Phospho-D-gluconate + ADP + H+  (cytosol)
   Genes: WP_092667521.1

8. N-Acetylneuraminate lyase (ACNML), EC 4.1.3.3
   N-Acetylneuraminate → N-Acetyl-D-mannosamine + Pyruvate  (cytosol)

9. N-acetyl-D-mannosamine kinase (AMANK), EC 2.7.1.60
   N-Acetyl-D-mannosamine + ATP → N-Acetyl-D-mannosamine 6-phosphate + ADP + H+  (cytosol)
   Genes: WP_092666274.1

10. N-acetylmannosamine 6-phosphate epimerase (AMANAPEr), EC 5.1.3.9
   N-Acetyl-D-mannosamine 6-phosphate ⇌ N-Acetyl-D-glucosamine 6-phosphate  (cytosol)

11. N-acetylglucosamine-6-phosphate deacetylase (AGDC), EC 3.5.1.25
   N-Acetyl-D-glucosamine 6-phosphate + H2O → Acetate + D-Glucosamine 6-phosphate  (cytosol)
   Genes: WP_092667621.1

12. Glucosamine-6-phosphate deaminase (G6PDA), EC 3.5.99.6
   D-Glucosamine 6-phosphate + H2O → D-Fructose 6-phosphate + Ammonium  (cytosol)
   Genes: WP_092667620.1

13. Mannitol-1-phosphate 5-dehydrogenase (M1PD), EC 1.1.1.17
   D-Mannitol 1-phosphate + NAD+ ⇌ D-Fructose 6-phosphate + H+ + NADH  (cytosol)
   Genes: WP_092666793.1

14. Mannose-6-phosphate isomerase (MAN6PI), EC 5.3.1.8
   D-Mannose 6-phosphate ⇌ D-Fructose 6-phosphate  (cytosol)

15. Adenosine hydrolase (ADNUC), EC 3.2.2.8
   Adenosine + H2O → Adenine + D-Ribose  (cytosol)
   Genes: WP_092666523.1

16. Ribokinase (RBK), EC 2.7.1.15
   ATP + D-Ribose → ADP + H+ + Alpha-D-Ribose 5-phosphate  (cytosol)
   Genes: WP_092666537.1

17. Alcohol dehydrogenase (glycerol) (ALCD19), EC 1.1.1.72
   D-Glyceraldehyde + H+ + NADH ⇌ Glycerol + NAD+  (cytosol)
   Genes: WP_092666235.1 or WP_092666624.1

18. Glycerol kinase (GLYK), EC 2.7.1.30
   ATP + Glycerol → ADP + Glycerol 3-phosphate + H+  (cytosol)
   Genes: WP_092664665.1 or WP_092666613.1

19. Glycerol-3-phosphate dehydrogenase (NADP) (G3PD2), EC 1.1.1.94
   Glycerol 3-phosphate + NADP+ ⇌ Dihydroxyacetone phosphate + H+ + NADPH  (cytosol)
   Genes: WP_092667507.1

20. Alcohol dehydrogenase (butanol) (ALCD4), EC 1.1.1, 1.1.1.-
   NAD+ + Butanol ⇌ Butanal + H+ + NADH  (cytosol)
   Genes: WP_092666624.1

21. Aldehyde dehydrogenase (butanal, NAD) (ALDD4)
   Butanal + H2O + NAD+ → Butyrate (n-C4:0) + 2 H+ + NADH  (cytosol)
   Genes: WP_092667199.1

22. Aldehyde dehydrogenase (phenylacetaldehyde, NAD) (ALDD19xr), EC 1.2.1.5
   H2O + NAD+ + Phenylacetaldehyde ⇌ 2 H+ + NADH + Phenylacetic acid  (cytosol)
   Genes: WP_092666234.1

23. Phenylacetate-CoA ligase (PACCOAL), EC 6.2.1.30
   ATP + CoA + Phenylacetic acid → AMP + Phenylacetyl-CoA + Diphosphate  (cytosol)
   Genes: WP_092666319.1

24. Ring 1,2-phenylacetyl-CoA epoxidase (NADPH) (PACCOAE)
   H+ + NADPH + O2 + Phenylacetyl-CoA → H2O + NADP+ + Ring 1,2-epoxyphenylacetyl-CoA  (cytosol)
   Genes: WP_092666321.1 and WP_092666322.1 and WP_092666323.1 and WP_092667564.1 and WP_092667565.1

25. Ring 1,2-epoxyphenylacetyl-CoA isomerase (oxepin-CoA forming) (REPHACCOAI)
   Ring 1,2-epoxyphenylacetyl-CoA ⇌ 2-oxepin-2(3H)-ylideneacetyl-CoA  (cytosol)

26. Oxepin-CoA hydrolase/ 3-oxo-5,6-dehydrosuberyl-CoA semialdehyde dehydrogenase (NADP+) (OXCOAHDH)
   2-oxepin-2(3H)-ylideneacetyl-CoA + 2 H2O + NADP+ → 3-oxo-5,6-dehydrosuberyl-CoA + 2 H+ + NADPH  (cytosol)
   Genes: WP_092666315.1

27. 3-oxo-5,6-dehydrosuberyl-CoA thiolase (OXDHCOAT), EC 2.3.1.223
   3-oxo-5,6-dehydrosuberyl-CoA + CoA → 2,3-dehydroadipyl-CoA + Acetyl-CoA  (cytosol)

28. 2,3-dehydroadipyl-CoA hydratase (DHACOAH), EC 4.2.1.17
   2,3-dehydroadipyl-CoA + H2O ⇌ (3S)-3-Hydroxyadipyl-CoA  (cytosol)
   Genes: WP_092665217.1 or WP_092666313.1

29. 3-hydroxyadipyl-CoA dehydrogenase (NAD+) (HADPCOADH3), EC 1.1.1.35
   (3S)-3-Hydroxyadipyl-CoA + NAD+ ⇌ H+ + NADH + 3-Oxoadipyl-CoA  (cytosol)

30. Allantoate amidohydrolase (ALLTAMH), EC 3.5.3.9
   Allantoate + 2 H+ + 2 H2O → CO2 + 2 Ammonium + (-)-Ureidoglycolate  (cytosol)

31. Arginine deiminase (ARGDr), EC 3.5.3.6
   L-Arginine + H2O → L-Citrulline + Ammonium  (cytosol)
   Genes: WP_092666531.1

32. Cytidine hydrolase (CYTDH), EC 3.2.2.8
   Cytidine + H2O → Cytosine + D-Ribose  (cytosol)
   Genes: WP_092666523.1

33. Deoxyribokinase (DRBK), EC 2.7.1.15
   ATP + Deoxyribose → 2-Deoxy-D-ribose 5-phosphate + ADP + H+  (cytosol)
   Genes: WP_092666537.1

34. Deoxyribose-phosphate aldolase (DRPA), EC 4.1.2.4
   2-Deoxy-D-ribose 5-phosphate → Acetaldehyde + Glyceraldehyde 3-phosphate  (cytosol)
   Genes: WP_092667198.1

35. Aldehyde dehydrogenase (acetaldehyde, NAD) (ALDD2x), EC 1.2.1.5
   Acetaldehyde + H2O + NAD+ → Acetate + 2 H+ + NADH  (cytosol)
   Genes: WP_092665571.1 or WP_092666215.1 or WP_092667199.1 or WP_092667200.1

36. Fatty acid oxidation (Butanoyl-CoA ) (FAO4)
   Butanoyl-CoA + FAD + H2O + NAD+ → Acetoacetyl-CoA + FADH2 + H+ + NADH  (cytosol)

37. Formyl-CoA Transferase (FORCT), EC 2.8.3.16
   Formyl-CoA + Oxalate ⇌ Formate + Oxalyl-CoA  (cytosol)
   Genes: WP_092667563.1

38. Fructose-1-phosphate kinase (FRUK), EC 2.7.1.56
   ATP + D-Fructose 1-phosphate → ADP + D-Fructose 1,6-bisphosphate + H+  (cytosol)
   Genes: WP_092665337.1 or WP_092665938.1

39. A-galactosidase (melibiose) (GALS3), EC 3.2.1.22
   H2O + Melibiose → D-Galactose + D-Glucose  (cytosol)
   Genes: WP_092666021.1

40. Galactokinase (GALKr), EC 2.7.1.6
   ATP + D-Galactose ⇌ ADP + Alpha-D-Galactose 1-phosphate + H+  (cytosol)

41. UDPglucose--hexose-1-phosphate uridylyltransferase (UGLT), EC 2.7.7.12
   Alpha-D-Galactose 1-phosphate + UDPglucose ⇌ D-Glucose 1-phosphate + UDPgalactose  (cytosol)

42. Phosphoglucomutase (PGMT), EC 5.4.2.5
   D-Glucose 1-phosphate ⇌ D-Glucose 6-phosphate  (cytosol)
   Genes: WP_092666099.1

43. UDPglucose 4-epimerase (UDPG4E), EC 5.1.3.2
   UDPglucose ⇌ UDPgalactose  (cytosol)
   Genes: WP_092665609.1 or WP_092665883.1

44. L-idonate 5-dehydrogenase (IDOND), EC 1.1.1.366
   5-Dehydro-D-gluconate + H+ + NADH ⇌ L-Idonate + NAD+  (cytosol)
   Genes: WP_092665843.1

45. L-indonate 5-dehydrogenase (NADP) (IDOND2), EC 1.1.1.264
   5-Dehydro-D-gluconate + H+ + NADPH → L-Idonate + NADP+  (cytosol)
   Genes: WP_092665843.1

46. Ketoinositol reductase (INOSR)
   Myo-Inositol + NADP+ ⇌ H+ + NADPH + 2-Inosose  (cytosol)
   Genes: WP_092666567.1

47. B-galactosidase (LACZpp), EC 3.2.1.23
   H2O + Lactose → D-Galactose + D-Glucose  (periplasm)

48. Lactaldehyde dehydrogenase (LCADi), EC 1.2.1.22
   H2O + L-Lactaldehyde + NAD+ → 2 H+ + L-Lactate + NADH  (cytosol)
   Genes: WP_092666215.1 or WP_092666235.1 or WP_092667199.1

49. 2-methylcitrate synthase (MCITS), EC 2.3.3.5
   H2O + Oxaloacetate + Propanoyl-CoA → 2-Methylcitrate + CoA + H+  (cytosol)

50. 2-methylcitrate dehydratase (MCITD), EC 4.2.1.79
   2-Methylcitrate → Cis-2-Methylaconitate + H2O  (cytosol)
   Genes: WP_092667011.1

51. 2-methylisocitrate dehydratase (MICITDr), EC 4.2.1.99
   Cis-2-Methylaconitate + H2O ⇌ Methylisocitrate  (cytosol)

52. Maltodextrin glucosidase (maltoheptaose) (MLTG5), EC 3.2.1.20
   H2O + Maltoheptaose → D-Glucose + Maltohexaose  (cytosol)
   Genes: WP_092666021.1

53. Maltodextrin glucosidase (maltohexaose) (MLTG4), EC 3.2.1.20
   H2O + Maltohexaose → D-Glucose + Maltopentaose  (cytosol)
   Genes: WP_092666021.1

54. Maltodextrin glucosidase (maltopentaose) (MLTG3), EC 3.2.1.74
   H2O + Maltopentaose → D-Glucose + Maltotetraose  (cytosol)
   Genes: WP_092666021.1

55. Maltodextrin glucosidase (maltotetraose) (MLTG2)
   H2O + Maltotetraose → D-Glucose + Maltotriose  (cytosol)
   Genes: WP_092666021.1

56. Maltodextrin glucosidase (maltotriose) (MLTG1), EC 3.2.1.20
   H2O + Maltotriose → D-Glucose + Maltose  (cytosol)
   Genes: WP_092666021.1

57. Maltose trehalose isomerase (MTI), EC 5.4.99.16
   Trehalose ⇌ Maltose  (cytosol)
   Genes: WP_092666395.1 or WP_092666503.1

58. 2-oxopent-4-enoate hydratase (OP4ENH), EC 4.2.1.80
   H2O + 2-Oxopent-4-enoate → 4-Hydroxy-2-oxopentanoate  (cytosol)
   Genes: WP_092666222.1 or WP_092667512.1

59. 4-hydroxy-2-oxopentanoate aldolase (HOPNTAL), EC 4.1.3.39
   4-Hydroxy-2-oxopentanoate → Acetaldehyde + Pyruvate  (cytosol)
   Genes: WP_092666220.1

60. Phosphoglycolate phosphatase (PGLYCP), EC 3.1.3.18
   2-Phosphoglycolate + H2O → Glycolate + Phosphate  (cytosol)
   Genes: WP_092666801.1

61. Glycolate oxidase (GLYCTO2)
   Glycolate + Ubiquinone-8 → Glyoxylate + Ubiquinol-8  (cytosol)
   Genes: WP_092666082.1

62. Glycolate oxidase (GLYCTO3)
   Glycolate + Menaquinone 8 → Glyoxylate + Menaquinol 8  (cytosol)
   Genes: WP_092666082.1

63. Glycolate oxidase (GLYCTO4)
   2-Demethylmenaquinone 8 + Glycolate → 2-Demethylmenaquinol 8 + Glyoxylate  (cytosol)
   Genes: WP_092666082.1

64. Phosphomannomutase (PMANM), EC 5.4.2.8
   D-Mannose 1-phosphate ⇌ D-Mannose 6-phosphate  (cytosol)
   Genes: WP_092665861.1 or WP_092665910.1 or WP_092666805.1

65. Mannose 6-phosphate phosphatase (MN6PP)
   H2O + D-Mannose 6-phosphate → D-Mannose + Phosphate  (cytosol)
   Genes: WP_092667258.1

66. Hexokinase (D-mannose:ATP) (HEX4), EC 2.7.1.7
   ATP + D-Mannose → ADP + H+ + D-Mannose 6-phosphate  (cytosol)

67. Phosphate acetyltransferase (PTA2), EC 2.3.1.8
   Phosphate + Propanoyl-CoA → CoA + Propanoyl phosphate  (cytosol)

68. Propionate kinase (PPAKr), EC 2.7.2.15
   ADP + Propanoyl phosphate ⇌ ATP + Propionate (n-C3:0)  (cytosol)
   Genes: WP_092665975.1

69. Trehalose-6-phosphate hydrolase (TRE6PH), EC 3.2.1.93
   H2O + Alpha,alpha'-Trehalose 6-phosphate → D-Glucose 6-phosphate + D-Glucose  (cytosol)
   Genes: WP_092665534.1

70. Tartronate semialdehyde reductase (TRSARr), EC 1.1.1.60
   2-Hydroxy-3-oxopropanoate + H+ + NADH ⇌ (R)-Glycerate + NAD+  (cytosol)
   Genes: WP_092665950.1 or WP_092666441.1 or WP_092666581.1

71. Uridine hydrolase (URIH), EC 3.2.2.3
   H2O + Uridine → D-Ribose + Uracil  (cytosol)
   Genes: WP_092666523.1

72. Gamma-glutamyl-gamma aminobutyric acid dehydrogenase (GGGABADr), EC 1.2.1.-
   Gamma-glutamyl-gamma-butyraldehyde + H2O + NADP+ ⇌ Gamma-glutamyl-gamma aminobutyric acid + 2 H+ + NADPH  (cytosol)
   Genes: WP_092666215.1

73. Gamma-glutamyl-gamma-aminobutyric acid hydrolase (GGGABAH), EC 3.5.1.94
   Gamma-glutamyl-gamma aminobutyric acid + H2O → 4-Aminobutanoate + L-Glutamate  (cytosol)

74. Gamma glutamyl putrescine synthase (GGPTRCS), EC 6.3.1.11
   ATP + L-Glutamate + Putrescine → ADP + Gamma-glutamyl-putrescine + H+ + Phosphate  (cytosol)

75. Gamma glutamyl putrescine oxidase (GGPTRCO)
   Gamma-glutamyl-putrescine + H2O + O2 → Gamma-glutamyl-gamma-butyraldehyde + Hydrogen peroxide + Ammonium  (cytosol)
   Genes: WP_092666466.1